Urea degradation in Microbulbifer agarilyticus

Class: Nitrogen metabolism. Proteins placed by automatic annotation (unreviewed entries).

Sub-pathway: CO(2) and NH(3) from urea (urease route)
Step 1 of 1: urease (EC 3.5.1.5). Genes: ureA (Mag101_02795, A0A1Q2M1U9), ureC (Mag101_02805, A0A1Q2M1W0), ureB (Mag101_02800, A0A1Q2M1W7)
  urea + 2 H2O + H(+) = hydrogencarbonate + 2 NH4(+) [RHEA:20557]
